# Quorum sensing - Bacillus methanolicus
KEGG pathway bmet02024
Organism: Bacillus methanolicus (Prokaryotes > Bacteria > Bacilli > Bacillus)
The steps and any description are KEGG's general ones. This genome's genes are matched to them by orthology.
Class: Cellular Processes > Cellular community - prokaryotes

Quorum sensing (QS) is a regulatory system that allows bacteria to share information about cell density and adjust gene expression accordingly. All QS bacteria produce and release chemical signal molecules called autoinducers (AIs) that increase in concentration as a function of cell density. The most commonly studied AIs belong to one of the following three categories: acylated homoserine lactones, also referred to as AI-1, used by Gram-negative bacteria; peptide signals, used by Gram-positive bacteria; and AI-2, used by both Gram-negative and Gram-positive bacteria. QS can be divided into at least 4 steps: production of AIs by the bacterial cell; release of AIs, either actively or passively, into the surrounding environment; recognition of AIs by specific receptors; and leading to changes in gene regulation once they exceed a threshold concentration. The processes controlled by QS include virulence, competence, conjugation, antibiotic production, motility, sporulation, and biofilm formation.

Interactions and regulation (reference wiring, genes placed by orthology)
  luxS is linked to R-THMF (relation type not given).
  BMMGA3_09510 [comP] activates BMMGA3_09505 [comA] by phosphorylation.
  spo0F activates spo0A by phosphorylation.
  BMMGA3_12485 [spo0B] activates spo0A by phosphorylation.

Genes
  luxS (BMMGA3_13660): S-ribosylhomocysteine lyase [K07173; EC 4.4.1.21]
  BMMGA3_06560: hypothetical protein [K03666]
  BMMGA3_17195: hypothetical protein [K03666]
  trpE (BMMGA3_09625): Anthranilate synthase component 1 [K01657; EC 4.1.3.27]
  trpGD (BMMGA3_09620): Anthranilate synthase component II [K01658; EC 4.1.3.27]
  BMMGA3_14285: branched chain amino acid ABC transporter [K01999]
  BMMGA3_14290: branched-chain amino acid ABC transporter [K01997]
  BMMGA3_14295: branched chain amino acid ABC transporter permease [K01998]
  braF (BMMGA3_14300): High-affinity branched-chain amino acid transport ATP-binding protein BraF [K01995]
  braG (BMMGA3_14305): High-affinity branched-chain amino acid transport ATP-binding protein BraG [K01996]
  lcfA (BMMGA3_12880): Long-chain-fatty-acid-CoA ligase [K01897; EC 6.2.1.3]
  ribD (BMMGA3_09905): Riboflavin biosynthesis protein RibD [K11752; EC 3.5.4.26, 1.1.1.193]
  BMMGA3_06815: hypothetical protein [K09936]
  oppA (BMMGA3_04515): Oligopeptide-binding protein OppA [K15580]
  oppB (BMMGA3_04520): Oligopeptide transport system permease protein OppB [K15581]
  oppC (BMMGA3_04525): Oligopeptide transport system permease protein OppC [K15582]
  oppD (BMMGA3_04530): Oligopeptide transport ATP-binding protein OppD [K15583]
  oppF (BMMGA3_04535): Oligopeptide transport ATP-binding protein OppF [K10823]
  ykfD (BMMGA3_08800): Putative oligopeptide transport ATP-binding protein YkfD [K02032]
  yidC1 (BMMGA3_08395): Membrane protein insertase YidC 1 [K03217]
  misCA (BMMGA3_16750): Membrane protein insertase MisCA [K03217]
  BMMGA3_09510: hypothetical protein [K07680; EC 2.7.13.3]
  BMMGA3_09505: LuxR family two component transcriptional regulator [K07691]
  BMMGA3_15250: competence transcription factor [K02250]
  comK (BMMGA3_04225): competence transcription factor [K02250]
  secDF (BMMGA3_12350): Protein translocase subunit SecDF [K12257]
  BMMGA3_00620: putative membrane protein [K03073]
  BMMGA3_14635: putative membrane protein [K03075]
  secY (BMMGA3_00795): Protein translocase subunit SecY [K03076]
  yajC (BMMGA3_12385): preprotein translocase subunit YajC [K03210]
  secA2 (BMMGA3_15140): Protein translocase subunit SecA 2 [K03070; EC 7.4.2.8]
  secA1 (BMMGA3_14920): Protein translocase subunit SecA 1 [K03070; EC 7.4.2.8]
  ftsY (BMMGA3_05985): Signal recognition particle receptor FtsY [K03110]
  ffh (BMMGA3_05995): Signal recognition particle protein [K03106; EC 3.6.5.4]
  degU (BMMGA3_15040): Transcriptional regulatory protein DegU [K07692]
  spo0F (BMMGA3_16130): Sporulation initiation phosphotransferase F [K02490]
  BMMGA3_12485: sporulation initiation phosphotransferase B [K06375; EC 2.7.-.-]
  spo0A (BMMGA3_11365): Stage 0 sporulation protein A [K07699]

Compounds on the reference map, across all species
Oxygen; Orthophosphate; Sulfate; Succinate semialdehyde; 4-Aminobutanoate; L-Noradrenaline; L-Adrenaline; L-Fucose; N-Butyryl-L-homoserine lactone; N-(3-Oxooctanoyl)homoserine lactone; N-Heptanoylhomoserine lactone; N-(3-Hydroxy-7-cis-tetradecenoyl)homoserine lactone; 2-Heptyl-3-hydroxy-quinolone; AI-2; 3',5'-Cyclic diGMP; CAI-1; N-Acyl-L-homoserine lactone; cis-11-Methyl-2-dodecenoic acid; 2-Heptyl-4(1H)-quinolone; N-(4-Coumaroyl)-L-homoserine lactone; (4S)-4-Hydroxy-5-phosphooxypentane-2,3-dione; N-(3-Hydroxybutanoyl)-L-homoserine lactone; N-Hexanoyl-L-homoserine lactone; N-(3-Oxohexanoyl)-L-homoserine lactone; N-Octanoyl-L-homoserine lactone; N-3-Hydroxyoctanoyl-L-homoserine lactone; N-3-Oxo-dodecanoyl-L-homoserine lactone; cis-2-Dodecenoic acid; AIP-1; CSP; CSP; Blp; SHP2; SHP3; cCF10; iCF10; cAD1; iAD1; ComX pheromone; PhrA pentapeptide; PhrC pentapeptide; PhrE pentapeptide; PhrF pentapeptide; PhrG pentapeptide; PhrH pentapeptide; PhrK pentapeptide; NprX peptide; PapR peptide; AIP-2; AIP-3; AIP-4; AgrD peptide; AgrD1 peptide; GBAP; R-THMF

Related pathways
  Flagellar assembly
